Riboflavin biosynthesis in Thalassospira profundimaris

Class: Cofactor biosynthesis. Proteins placed by automatic annotation (unreviewed entries).

Sub-pathway: 2-hydroxy-3-oxobutyl phosphate from D-ribulose 5-phosphate
Step 1 of 1: 3,4-dihydroxy-2-butanone-4-phosphate synthase (EC 4.1.99.12). Genes: ribB (TH30_20395, A0A367WNL4), ribB (TH25_18495, A0A367WU35), ribB (TH30_07755, A0A367X1K3), ribB (TH25_06195, A0A367XIM7)
  D-ribulose 5-phosphate = (2S)-2-hydroxy-3-oxobutyl phosphate + formate + H(+) [RHEA:18457]

Sub-pathway: 5-amino-6-(D-ribitylamino)uracil from GTP
Step 1 of 4: GTP cyclohydrolase II (EC 3.5.4.25). Genes: ribA (TH30_02120, A0A367X634), ribA (TH25_01025, A0A367XKM1)
  GTP + 4 H2O = 2,5-diamino-6-hydroxy-4-(5-phosphoribosylamino)-pyrimidine + formate + 2 phosphate + 3 H(+) [RHEA:23704]
Step 2 of 4: diaminohydroxyphosphoribosylaminopyrimidine deaminase (EC 3.5.4.26); 5-amino-6-(5-phosphoribosylamino)uracil reductase (EC 1.1.1.193). Genes: TH30_07745 (A0A367X128), TH25_06185 (A0A367XGS7)
  2,5-diamino-6-hydroxy-4-(5-phosphoribosylamino)-pyrimidine + H2O + H(+) = 5-amino-6-(5-phospho-D-ribosylamino)uracil + NH4(+) [RHEA:21868]
  5-amino-6-(5-phospho-D-ribitylamino)uracil + NADP(+) = 5-amino-6-(5-phospho-D-ribosylamino)uracil + NADPH + H(+) [RHEA:17845]

Sub-pathway: riboflavin from 2-hydroxy-3-oxobutyl phosphate and 5-amino-6-(D-ribitylamino)uracil
Step 1 of 2: 6,7-dimethyl-8-ribityllumazine synthase (EC 2.5.1.78). Genes: ribH (TH30_07760, A0A367X2R7), ribH (TH25_06200, A0A367XIT1)
  (2S)-2-hydroxy-3-oxobutyl phosphate + 5-amino-6-(D-ribitylamino)uracil = 6,7-dimethyl-8-(1-D-ribityl)lumazine + phosphate + 2 H2O + H(+) [RHEA:26152]
